Pathway: Vitamin B6 metabolism - Prevotella veroralis
KEGG pathway pvf00750
Organism: Prevotella veroralis (Prokaryotes > Bacteria > Bacteroidota > Prevotella)
Projected from a reference pathway through KEGG orthologs, so not all of it need apply to this organism.
Class: Metabolism > Metabolism of cofactors and vitamins

Reactions:
2-Oxo-3-hydroxy-4-phosphobutanoate <=> O-Phospho-4-hydroxy-L-threonine. O-Phospho-4-hydroxy-L-threonine + 2-Oxoglutarate <=> 2-Oxo-3-hydroxy-4-phosphobutanoate + L-Glutamate (R05085, EC 2.6.1.52). Catalysed by phosphoserine aminotransferase: serC (J5A55_03340).
D-Ribose 5-phosphate + D-Glyceraldehyde 3-phosphate + L-Glutamine => Pyridoxal phosphate. D-Ribose 5-phosphate + D-Glyceraldehyde 3-phosphate + L-Glutamine <=> Pyridoxal phosphate + L-Glutamate + 3 H2O + Orthophosphate (R10089, EC 4.3.3.6). Catalysed by pyridoxal 5'-phosphate synthase pdxS subunit: pdxS (J5A55_00420); pyridoxal 5'-phosphate synthase pdxT subunit: pdxT (J5A55_00425).
O-Phospho-4-hydroxy-L-threonine => 4-Hydroxy-L-threonine. O-Phospho-4-hydroxy-L-threonine + H2O <=> 4-Hydroxy-L-threonine + Orthophosphate (R05086, EC 4.2.3.1). Catalysed by threonine synthase: J5A55_12060.
Pyridoxal => Pyridoxal phosphate. ATP + Pyridoxal <=> ADP + Pyridoxal phosphate (R00174, EC 2.7.1.35). Catalysed by pyridoxine kinase: J5A55_00715.
Pyridoxine => Pyridoxine phosphate. ATP + Pyridoxine <=> ADP + Pyridoxine phosphate (R01909, EC 2.7.1.35). Catalysed by pyridoxine kinase: J5A55_00715.
Pyridoxamine => Pyridoxamine phosphate. ATP + Pyridoxamine <=> ADP + Pyridoxamine phosphate (R02493, EC 2.7.1.35). Catalysed by pyridoxine kinase: J5A55_00715.

Modules complete in this genome:
Pyridoxal phosphate biosynthesis, R5P + glyceraldehyde-3P + glutamine => pyridoxal-P (M00916)
